Pathway: Integrated stress response (ISR) signaling pathway - Lactococcus cremoris subsp. cremoris KW2
KEGG pathway llw04156
Organism: Lactococcus cremoris subsp. cremoris KW2 (Prokaryotes > Bacteria > Bacilli > Lactococcus)
Derived from the reference map by orthology, which does not show that the pathway is active here.
Class: Cellular Processes > Cell growth and death

Genes
- dnaK (kw2_0949): molecular chaperone DnaK [K04043]
- kw2_0393: chaperonin GroEL [K04077; EC 5.6.1.7]
